2-deoxy-D-ribose 1-phosphate degradation in Spiroplasma clarkii

Class: Carbohydrate degradation. Proteins placed by automatic annotation (unreviewed entries).

Sub-pathway: D-glyceraldehyde 3-phosphate and acetaldehyde from 2-deoxy-alpha-D-ribose 1-phosphate
Step 2 of 2: deoxyribose-phosphate aldolase (EC 4.1.2.4). Genes: deoC (SCLAR_v1c06930, A0A1Y0L0W0)
  2-deoxy-D-ribose 5-phosphate = D-glyceraldehyde 3-phosphate + acetaldehyde [RHEA:12821]
